Organism: Triticum turgidum
Source: MapMan bin assignment (PLAZA 5.0)

Genes assigned to this bin (2):
- TRITD3Bv1G276880
- TRITD3Av1G280920

MapMan bin: Protein biosynthesis > translation initiation > mRNA loading > eIF4F mRNA unwinding complex > component eIF4E
Identifier: 17.4.2.3.1
Parent bin: Protein biosynthesis > translation initiation > mRNA loading > eIF4F mRNA unwinding complex
